A KEGG organism pathway
Organism: Callithrix jacchus (white-tufted-ear marmoset) (Eukaryotes > Animals > Mammals > Primates)
The steps and any description are KEGG's general ones. This genome's genes are matched to them by orthology.

## Reactions
  OPC8-CoA => trans-2-Enoyl-OPC8-CoA. OPC8-CoA + FAD <=> trans-2-Enoyl-OPC8-CoA + FADH2 (R07888, EC 1.3.3.6). Catalysed by acyl-CoA oxidase: ACOX3 (100394823), ACOX1 (100401745).
  3-Oxo-OPC8-CoA => OPC6-CoA. OPC6-CoA + Acetyl-CoA <=> CoA + 3-Oxo-OPC8-CoA (R07891, EC 2.3.1.16). Catalysed by acetyl-CoA acyltransferase 1: 100391255, ACAA1 (100412554).
  OPC6-CoA => trans-2-Enoyl-OPC6-CoA. OPC6-CoA + FAD <=> trans-2-Enoyl-OPC6-CoA + FADH2 (R07892, EC 1.3.3.6). Catalysed by acyl-CoA oxidase: ACOX3, ACOX1.
  3-Oxo-OPC6-CoA => OPC4-CoA. OPC4-CoA + Acetyl-CoA <=> CoA + 3-Oxo-OPC6-CoA (R07895, EC 2.3.1.16). Catalysed by acetyl-CoA acyltransferase 1: 100391255, ACAA1.
  OPC4-CoA => trans-2-Enoyl-OPC4-CoA. OPC4-CoA + FAD <=> trans-2-Enoyl-OPC4-CoA + FADH2 (R07896, EC 1.3.3.6). Catalysed by acyl-CoA oxidase: ACOX3, ACOX1.
  3-Oxo-OPC4-CoA => (+)-7-Isojasmonic acid CoA. (+)-7-Isojasmonic acid CoA + Acetyl-CoA <=> CoA + 3-Oxo-OPC4-CoA (R07899, EC 2.3.1.16). Catalysed by acetyl-CoA acyltransferase 1: 100391255, ACAA1.
  (9Z,12Z,15Z)-Octadecatrienoic acid => Stearidonic acid. (9Z,12Z,15Z)-Octadecatrienoic acid + Reduced acceptor + Oxygen <=> Stearidonic acid + Acceptor + 2 H2O (R07861, EC 1.14.19.-). Catalysed by acyl-CoA 6-desaturase (Delta-6 desaturase): FADS2 (100387410).
  Phosphatidylcholine => (9Z,12Z,15Z)-Octadecatrienoic acid. Phosphatidylcholine + H2O <=> 1-Acyl-sn-glycero-3-phosphocholine + (9Z,12Z,15Z)-Octadecatrienoic acid (R07859, EC 3.1.1.4). Catalysed by secretory phospholipase A2: PLA2G12B (100394893), PLA2G2E (100395483), PLA2G2A (100395844), PLA2G3 (100396610), PLA2G10 (100397680), PLA2G5 (100410471), PLA2G2D (100410833), PLA2G2F (100411195), PLA2G1B (100411811); phospholipase B1, membrane-associated: PLB1 (100400336); cytosolic phospholipase A2: PLA2G4F (100391709), PLA2G4D (100400789), PLA2G4E (100401154), PLA2G4A (100402439), PLA2G4B (118142760); calcium-independent phospholipase A2: PLA2G6 (100415535); HRAS-like suppressor 3: PLAAT3 (103787289).
  Phosphatidylcholine => (9Z,12Z,15Z)-Octadecatrienoic acid. Phosphatidylcholine + H2O <=> 2-Acyl-sn-glycero-3-phosphocholine + (9Z,12Z,15Z)-Octadecatrienoic acid (R07860, EC 3.1.1.32). Catalysed by HRAS-like suppressor 3: PLAAT3.

This pathway is alpha-Linolenic acid metabolism - Callithrix jacchus (white-tufted-ear marmoset).
KEGG pathway cjc00592
Class: Metabolism > Lipid metabolism
